glutamate removal from folates

Organism: Cicer arietinum ICC4958
Source: Carietinum_icc4958Cyc enzyme list, placed on PMN pathways by enzyme name (computationally predicted pathway/genome database)

Identifier: PWY-2161B
Pathway class: Folate Biosynthesis
Evidence in the reference record: computational

Summary (from the reference record of this pathway):
General Background Folates are required in a variety of reactions (known as one-carbon metabolism) in both bacterial and mammalian tissues, where they act as carriers of one-carbon units in various oxidation states. These one-carbon units are utilized in the biosynthesis of various cellular components, including glycine, methionine, formylmethionine, thymidylate, pantothenate and purine nucleotides. During folate biosynthesis the enzyme EC 6.3.2.12, dihydrofolate synthase, adds an L-glutamate residue to 7,8-dihydropteroate, resulting in 7,8-dihydrofolate monoglutamate, also known as H2PteGlu1. This molecule in turn is reduced by dihydrofolate reductase to tetrahydropteroyl mono-L-glutamate (tetrahydrofolate, H4PteGlu1, or THF) (see superpathway of tetrahydrofolate biosynthesis and salvage). THF can then be converted to several other folate molecules [PMID 11501996] (see folate transformations I). However, most folate molecules are further modified in cells by successive additions of L-glutamate residues, forming folate polyglutamates (or folylpoly-γ-glutamates) (see folate polyglutamylation). Most of the glutamate residues are added by γ-carboxy-linked polyglutamylation via an amide linkage to the γ-carboxylate group of the folate or folate derivative. Since these isopeptide bonds are different from the more common α-carboxyl-linked amide bonds, they are not hydrolyzed by most peptidases or proteases. About This Pathway As vertebrates are not able to synthesize folate in vivo, they are absolutely dependent on nutritional sources, making folate a vitamin. Food folates exist mainly as the polyglutamylated forms N5-methyl-tetrahydrofolate (N5-methyl-H4PteGlun) and N10-formyl-tetrahydrofolate (N10-formyl-H4PteGlun) [PMID 405403]. In animals, during the absorption of food folates, which are usually polyglutamylated, the folate derivatives are hydrolyzed to a mono-glutamate level prior to transport by the enzyme EC 3.4.19.9, γ-glutamyl hydrolase. The monoglutamylated forms are then metabolized within the enterocyte into N5-methyl-tetrahydropteroyl mono-L-glutamate. This monoglutamyl folate coenzyme is the plasma form of the vitamin [PMID 13906633, 2736319], and is transported to peripheral tissues where it is demethylated by the vitamin B12-dependent EC 2.1.1.13, methionine synthase, to monoglutamyl tetrahydrofolate (H4PteGlu1). γ-Glutamyl hydrolases were characterized from multiple sources, and exhibit either endo- or exopeptidase activity, depending on the organism and tissue of origin [PMID 6547136]. In mammals they are often lysosomal with an acidic pH optimum [PMID 2174100]. The enzyme is often sulfhydryl and zinc dependent [PMID 2867095, 2341911], may be heavily glycosylated [PMID 1150668, 8343522], and has molecular mass between 50 and 150 kDa.

Steps:
1. a tetrahydrofolate + n-1 H2O => 5,6,7,8-tetrahydrofolate + n-1 L-glutamate (EC 3.4.19.9; RXN-3741)
   enzyme: Folatepolyglutamate(n), encoded by Ca_00968, Ca_00969

Genes (2): Ca_00968, Ca_00969
